EMBL GEMs Helcococcus sueciensis DSM 17243: Methylglyoxal Metabolism
Organism: Helcococcus sueciensis DSM 17243
4 reactions and 3 genes.
The model file names no subsystems; reactions are grouped by the subsystem or pathway that their identifiers have in BiGG, VMH, KEGG or MetaCyc, so a group may be only a fragment of its pathway.

- H2O + (R)-S-Lactoylglutathione → Reduced glutathione + H+ + D-Lactate in the cytosol. Hydroxyacylglutathione hydrolase (EC 3.1.2.6), encoded by WP_027347381.1.
- Dihydroxyacetone phosphate → Methylglyoxal + Phosphate in the cytosol. Methylglyoxal synthase (EC 4.2.3.3), encoded by WP_027348358.1 (can also be spontaneous).
- H+ + Methylglyoxal + NADPH → Acetol + NADP+ in the cytosol. Aldose reductase (methylglyoxal) (EC 1.1.1.-), no gene assigned.
- H+ + Methylglyoxal + NADH → D-Lactaldehyde + NAD+ in the cytosol. D-Lactaldehyde:NAD+ 1-oxidoreductase (EC 1.1.1.79), encoded by WP_027347989.1.